A KEGG organism pathway
Organism: Janibacter sp. YB324 (Prokaryotes > Bacteria > Actinomycetota > Janibacter)
The steps and any description are KEGG's general ones. This genome's genes are matched to them by orthology.
Only part of this genome's gene assignments is listed here.

Reactions
UDP-N-acetyl-alpha-D-glucosamine => UDP-N-acetyl-3-(1-carboxyvinyl)-D-glucosamine. Phosphoenolpyruvate + UDP-N-acetyl-alpha-D-glucosamine <=> UDP-N-acetyl-3-(1-carboxyvinyl)-D-glucosamine + Orthophosphate (R00660, EC 2.5.1.7). Catalysed by UDP-N-acetylglucosamine 1-carboxyvinyltransferase: H7A72_06935.
UDP-N-acetyl-3-(1-carboxyvinyl)-D-glucosamine => UDP-N-acetylmuramate. UDP-N-acetylmuramate + NAD+ <=> UDP-N-acetyl-3-(1-carboxyvinyl)-D-glucosamine + NADH + H+ (R03191, EC 1.3.1.98). Catalysed by UDP-N-acetylmuramate dehydrogenase: H7A72_02705.
UDP-N-acetylmuramoyl-L-alanine => UDP-N-acetylmuramoyl-L-alanyl-D-glutamate. ATP + UDP-N-acetylmuramoyl-L-alanine + D-Glutamate <=> ADP + Orthophosphate + UDP-N-acetylmuramoyl-L-alanyl-D-glutamate (R02783, EC 6.3.2.9). Catalysed by UDP-N-acetylmuramoylalanine--D-glutamate ligase: H7A72_05785.
UDP-N-acetylmuramoyl-L-alanyl-gamma-D-glutamyl-L-lysine + D-Alanyl-D-alanine => UDPMurNAc(oyl-L-Ala-D-gamma-Glu-L-Lys-D-Ala-D-Ala). ATP + UDP-N-acetylmuramoyl-L-alanyl-gamma-D-glutamyl-L-lysine + D-Alanyl-D-alanine <=> ADP + Orthophosphate + UDPMurNAc(oyl-L-Ala-D-gamma-Glu-L-Lys-D-Ala-D-Ala) (R04573, EC 6.3.2.10). Catalysed by UDP-N-acetylmuramoyl-tripeptide--D-alanyl-D-alanine ligase: H7A72_05775.
UDPMurNAc(oyl-L-Ala-D-gamma-Glu-L-Lys-D-Ala-D-Ala) + di-trans,poly-cis-Undecaprenyl phosphate => MurAc(oyl-L-Ala-D-gamma-Glu-L-Lys-D-Ala-D-Ala)-diphospho-undecaprenol. UDPMurNAc(oyl-L-Ala-D-gamma-Glu-L-Lys-D-Ala-D-Ala) + di-trans,poly-cis-Undecaprenyl phosphate <=> UMP + MurAc(oyl-L-Ala-D-gamma-Glu-L-Lys-D-Ala-D-Ala)-diphospho-undecaprenol (R05629, EC 2.7.8.13). Catalysed by phospho-N-acetylmuramoyl-pentapeptide-transferase: H7A72_05780.
MurAc(oyl-L-Ala-D-gamma-Glu-L-Lys-D-Ala-D-Ala)-diphospho-undecaprenol => Undecaprenyl-diphospho-N-acetylmuramoyl-(N-acetylglucosamine)-L-alanyl-gamma-D-glutamyl-L-lysyl-D-alanyl-D-alanine. MurAc(oyl-L-Ala-D-gamma-Glu-L-Lys-D-Ala-D-Ala)-diphospho-undecaprenol + UDP-N-acetyl-alpha-D-glucosamine <=> Undecaprenyl-diphospho-N-acetylmuramoyl-(N-acetylglucosamine)-L-alanyl-gamma-D-glutamyl-L-lysyl-D-alanyl-D-alanine + UDP (R05662, EC 2.4.1.227). Catalysed by UDP-N-acetylglucosamine--N-acetylmuramyl-(pentapeptide) pyrophosphoryl-undecaprenol N-acetylglucosamine transferase: murG (H7A72_05795).
Undecaprenyl-diphospho-N-acetylmuramoyl-(N-acetylglucosamine)-L-alanyl-gamma-D-glutamyl-L-lysyl-D-alanyl-D-alanine => Undecaprenyl-diphospho-N-acetylmuramoyl-(N-acetylglucosamine)-L-alanyl-D-isoglutaminyl-L-lysyl-D-alanyl-D-alanine. ATP + Undecaprenyl-diphospho-N-acetylmuramoyl-(N-acetylglucosamine)-L-alanyl-gamma-D-glutamyl-L-lysyl-D-alanyl-D-alanine + Ammonia <=> ADP + Orthophosphate + Undecaprenyl-diphospho-N-acetylmuramoyl-(N-acetylglucosamine)-L-alanyl-D-isoglutaminyl-L-lysyl-D-alanyl-D-alanine (R05030, EC 6.3.5.13). Catalysed by lipid II isoglutaminyl synthase (glutamine-hydrolysing): H7A72_12200; lipid II isoglutaminyl synthase (glutamine-hydrolysing): H7A72_12205.
UDP-N-acetylmuramoyl-L-alanyl-D-glutamate => UDP-N-acetylmuramoyl-L-alanyl-gamma-D-glutamyl-meso-2,6-diaminopimelate. ATP + UDP-N-acetylmuramoyl-L-alanyl-D-glutamate + meso-2,6-Diaminoheptanedioate <=> ADP + Orthophosphate + UDP-N-acetylmuramoyl-L-alanyl-gamma-D-glutamyl-meso-2,6-diaminopimelate (R02788, EC 6.3.2.13). Catalysed by UDP-N-acetylmuramoyl-L-alanyl-D-glutamate--2,6-diaminopimelate ligase: H7A72_05770.
UDP-N-acetylmuramoyl-L-alanyl-gamma-D-glutamyl-meso-2,6-diaminopimelate + D-Alanyl-D-alanine => UDP-N-acetylmuramoyl-L-alanyl-D-glutamyl-6-carboxy-L-lysyl-D-alanyl-D-alanine. ATP + UDP-N-acetylmuramoyl-L-alanyl-gamma-D-glutamyl-meso-2,6-diaminopimelate + D-Alanyl-D-alanine <=> ADP + Orthophosphate + UDP-N-acetylmuramoyl-L-alanyl-D-glutamyl-6-carboxy-L-lysyl-D-alanyl-D-alanine (R04617, EC 6.3.2.10). Catalysed by UDP-N-acetylmuramoyl-tripeptide--D-alanyl-D-alanine ligase: H7A72_05775.
UDP-N-acetylmuramoyl-L-alanyl-D-glutamyl-6-carboxy-L-lysyl-D-alanyl-D-alanine + di-trans,poly-cis-Undecaprenyl phosphate => Undecaprenyl-diphospho-N-acetylmuramoyl-L-alanyl-D-glutamyl-meso-2,6-diaminopimeloyl-D-alanyl-D-alanine. UDP-N-acetylmuramoyl-L-alanyl-D-glutamyl-6-carboxy-L-lysyl-D-alanyl-D-alanine + di-trans,poly-cis-Undecaprenyl phosphate <=> UMP + Undecaprenyl-diphospho-N-acetylmuramoyl-L-alanyl-D-glutamyl-meso-2,6-diaminopimeloyl-D-alanyl-D-alanine (R05630, EC 2.7.8.13). Catalysed by phospho-N-acetylmuramoyl-pentapeptide-transferase: H7A72_05780.
Undecaprenyl-diphospho-N-acetylmuramoyl-L-alanyl-D-glutamyl-meso-2,6-diaminopimeloyl-D-alanyl-D-alanine => Undecaprenyl-diphospho-N-acetylmuramoyl-(N-acetylglucosamine)-L-alanyl-D-glutamyl-meso-2,6-diaminopimeloyl-D-alanyl-D-alanine. Undecaprenyl-diphospho-N-acetylmuramoyl-L-alanyl-D-glutamyl-meso-2,6-diaminopimeloyl-D-alanyl-D-alanine + UDP-N-acetyl-alpha-D-glucosamine <=> Undecaprenyl-diphospho-N-acetylmuramoyl-(N-acetylglucosamine)-L-alanyl-D-glutamyl-meso-2,6-diaminopimeloyl-D-alanyl-D-alanine + UDP (R05032, EC 2.4.1.227). Catalysed by UDP-N-acetylglucosamine--N-acetylmuramyl-(pentapeptide) pyrophosphoryl-undecaprenol N-acetylglucosamine transferase: murG.
UDP-N-acetyl-3-(1-carboxyvinyl)-D-glucosamine => UDP-N-acetylmuramate. UDP-N-acetylmuramate + NADP+ <=> UDP-N-acetyl-3-(1-carboxyvinyl)-D-glucosamine + NADPH + H+ (R03192, EC 1.3.1.98). Catalysed by UDP-N-acetylmuramate dehydrogenase: H7A72_02705.
D-Alanine <=> D-Alanyl-D-alanine. ATP + 2 D-Alanine <=> ADP + Orthophosphate + D-Alanyl-D-alanine (R01150, EC 6.3.2.4). Catalysed by D-alanine-D-alanine ligase: H7A72_04745.
di-trans,poly-cis-Undecaprenyl diphosphate => di-trans,poly-cis-Undecaprenyl phosphate. di-trans,poly-cis-Undecaprenyl diphosphate + H2O <=> di-trans,poly-cis-Undecaprenyl phosphate + Orthophosphate (R05627, EC 3.6.1.27). Catalysed by undecaprenyl-diphosphatase: H7A72_10345.

Other genes on the map
H7A72_05765: penicillin-binding protein 2 [K03587; EC 3.4.16.4]
mrdA (H7A72_10320): penicillin-binding protein 2 [K05515; EC 3.4.16.4]
dacB (H7A72_13255): D-alanyl-D-alanine carboxypeptidase/D-alanyl-D-alanine-endopeptidase [K07259; EC 3.4.16.4, 3.4.21.-]

This pathway is Peptidoglycan biosynthesis - Janibacter sp. YB324.
KEGG pathway jay00550
Class: Metabolism > Glycan biosynthesis and metabolism
